One subsystem of Path2Models BMID000000142018, a genome-scale metabolic model of Hydra magnipapillata: 3 reactions and 5 genes.
The model assigns no subsystems; reactions are grouped by the KEGG pathway of their KEGG reaction, so a group may be only a fragment of its pathway. Arrows are two-way because the pipeline did not curate directions.

1. (S)-3-Hydroxybutanoyl-CoA hydro-lyase, EC 4.2.1.-, 4.2.1.116, 4.2.1.17, 4.2.1.55
   H2O + crotonoyl-CoA(4-) <-> (S)-3-hydroxybutanoyl-CoA(4-)  (intracellular)
   Genes: 100197152 or 100204825 or 100211063
   KEGG R03026

2. (S)-3-Hydroxybutanoyl-CoA:NADP+ oxidoreductase, EC 1.1.1.157, 1.1.1.35
   H(+) + acetoacetyl-CoA(4-) + NADPH <-> (S)-3-hydroxybutanoyl-CoA(4-) + NADP(+)  (intracellular)
   Genes: 100198712
   KEGG R01976

3. Acetyl-CoA:acetyl-CoA C-acetyltransferase, EC 2.3.1.16, 2.3.1.9
   CoA + acetoacetyl-CoA(4-) <-> 2 acetyl-CoA(4-)  (intracellular)
   Genes: 100213581
   KEGG R00238

Subsystem: Benzoate degradation